Cell cycle - Cavia porcellus (domestic guinea pig)
KEGG pathway cpoc04110
Organism: Cavia porcellus (domestic guinea pig) (Eukaryotes > Animals > Mammals > Rodents)
Derived from the reference map by orthology, which does not show that the pathway is active here.
Class: Cellular Processes > Cell growth and death

Mitotic cell cycle progression is accomplished through a reproducible sequence of events, DNA replication (S phase) and mitosis (M phase) separated temporally by gaps known as G1 and G2 phases. Cyclin-dependent kinases (CDKs) are key regulatory enzymes, each consisting of a catalytic CDK subunit and an activating cyclin subunit. CDKs regulate the cell's progression through the phases of the cell cycle by modulating the activity of key substrates. Downstream targets of CDKs include transcription factor E2F and its regulator Rb. Precise activation and inactivation of CDKs at specific points in the cell cycle are required for orderly cell division. Cyclin-CDK inhibitors (CKIs), such as p16Ink4a, p15Ink4b, p27Kip1, and p21Cip1, are involved in the negative regulation of CDK activities, thus providing a pathway through which the cell cycle is negatively regulated. Eukaryotic cells respond to DNA damage by activating signaling pathways that promote cell cycle arrest and DNA repair. In response to DNA damage, the checkpoint kinase ATM phosphorylates and activates Chk2, which in turn directly phosphorylates and activates p53 tumor suppressor protein. p53 and its transcriptional targets play an important role in both G1 and G2 checkpoints. ATR-Chk1-mediated protein degradation of Cdc25A protein phosphatase is also a mechanism conferring intra-S-phase checkpoint activation.

[Interactions and regulation (reference wiring, genes placed by orthology)]
* Gsk3b inhibits Ccnd1/Ccnd2/Ccnd3 by phosphorylation.
* The complex of Rbl1 + E2f5/E2f4 + Tfdp1/Tfdp2 represses expression of Myc.
* Myc inhibits Zbtb17.
* Zbtb17 induces expression of Cdkn2b.
* Cdkn2b inhibits the complex of Cdk4/Cdk6 + Ccnd1/Ccnd2/Ccnd3.
* The complex of Cdk4/Cdk6 + Ccnd1/Ccnd2/Ccnd3 inhibits Rbl1/Rbl2 and Rb1 by phosphorylation.
* Rbl1/Rbl2 dissociates from the complex of Tfdp1/Tfdp2 + E2f5/E2f4.
* Rb1 dissociates from the complex of Tfdp1/Tfdp2 + E2f1/E2f2/E2f3.
* The complex of Tfdp1/Tfdp2 + E2f1/E2f2/E2f3 induces expression of Ccne2/Ccne1.
* The complex of Smad4 + Smad2/Smad3 induces expression of Cdkn2b and Cdkn1a.
* The complex of Smad4 + Smad2/Smad3 represses expression of Myc.
* Cdkn1a inhibits the complex of Cdk4/Cdk6 + Ccnd1/Ccnd2/Ccnd3, the complex of Cdk2 + Ccne2/Ccne1 and the complex of Cdk2 + Ccna1/Ccna2.
* The complex of Cdk2 + Ccne2/Ccne1 inhibits Cdkn1b and Rb1 by phosphorylation.
* Cdkn1b binds the complex of Cdk4/Cdk6 + Ccnd1/Ccnd2/Ccnd3.
* Cdkn1b inhibits the complex of Cdk2 + Ccna1/Ccna2.
* The complex of Cdk2 + Ccna1/Ccna2 inhibits Cdc6, Rb1, E2f1/E2f2/E2f3 and Fzr1 by phosphorylation.
* Tgfb1/Tgfb2/Tgfb3 indirectly activates Smad2/Smad3.
* The complex of Skp1/Cul1/Rbx1 + Skp2 inhibits Cdkn1b and Cdkn1a by ubiquitination.
* 100731972 [CDKN2A] inhibits Mdm2.
* Mdm2 inhibits Rb1 and Tp53.
* Tp53 induces expression of Cdkn1a, Gadd45a/Gadd45b and Sfn.
* Gadd45a/Gadd45b activates Pcna.
* Gadd45a/Gadd45b inhibits Ccnb1 group (Ccnb1, Ccnb2, Ccnb3, 100720222 [CCNB1]).
* Pcna inhibits the complex of Cdk4/Cdk6 + Ccnd1/Ccnd2/Ccnd3.
* Sfn inhibits Ccnb1 group.
* Crebbp/100734820 [EP300] activates Tp53.
* Prkdc activates Tp53 by phosphorylation.
* Atm/Atr activates Tp53 and Chek1/Chek2 by phosphorylation.
* Chek1/Chek2 activates Tp53 by phosphorylation.
* Chek1/Chek2 inhibits Cdc25a and Cdc25b by phosphorylation.
* Cdc25a activates Cdk4/Cdk6, Cdk2 and Cdk1 by dephosphorylation.
* Cdc25b activates Cdk1 by dephosphorylation.
* Ttk activates Mad1l1 by phosphorylation.
* Mad1l1 activates Mad2l1/Mad2l2.
* 100731972 [CDKN2A] inhibits the complex of Cdk4/Cdk6 + Ccnd1/Ccnd2/Ccnd3.
* Cdkn2c inhibits the complex of Cdk4/Cdk6 + Ccnd1/Ccnd2/Ccnd3.
* Cdkn2d inhibits the complex of Cdk4/Cdk6 + Ccnd1/Ccnd2/Ccnd3.
* Bub1 binds Bub3.
* Ywhaz group (Ywhaz, Ywhaq, Ywhab, Ywhae, Ywhag, Ywhah) binds Cdc25b.
* The complex of Bub1b + Mad2l1/Mad2l2 + Bub3 inhibits Anapc1 group (Anapc1, Anapc2, Cdc27, Anapc4, Anapc5, Cdc16, Anapc7, Cdc23, Anapc10, Anapc11, Cdc26, Anapc13, Anapc15, Anapc16).
* The complex of Cdc20 + Anapc1 group inhibits Pttg1 by ubiquitination.
* The complex of Cdc20 + Anapc1 group indirectly activates the complex of Fzr1 + Anapc1 group.
* Pttg1 inhibits Espl1.
* Espl1 inhibits the complex of Smc3 + Stag2/Stag1 + Rad21 + Smc1a/Smc1b.
* The complex of Fzr1 + Anapc1 group inhibits Plk1 by ubiquitination.
* Plk1 activates Cdc25b by phosphorylation.
* Plk1 inhibits Pkmyt1 by phosphorylation.
* Pkmyt1 inhibits Cdk1 by phosphorylation.
* The complex of Cdk7 + Ccnh activates Cdk1 and Cdk2 by phosphorylation.
* The complex of Cdk1 + Ccna1/Ccna2 phosphorylates Rb1.
* The complex of Cdk1 + Ccnb1 group activates Plk1 by phosphorylation.
* The complex of Skp1/Cul1/Rbx1 + Skp2 inhibits the complex of Cdk2 + Ccne2/Ccne1 by ubiquitination.
* Abl1 binds Rb1.
* Hdac1/Hdac2 binds Rb1.
* Wee1/Wee2 inhibits Cdk1 by phosphorylation.
* The complex of Fbxo5 + Anapc1 group inhibits Fzr1.
* Cdc14b/Cdc14a activates the complex of Fzr1 + Anapc1 group by dephosphorylation.
* Tp53 represses expression of Cdkn1a.
* Cdkn1a indirectly inhibits Fbxo5.

[Genes]
* Ccnd1 (100729808): G1/S-specific cyclin-D1 [K04503]
* Ccnd2 (100730596): G1/S-specific cyclin-D2 [K10151]
* Ccnd3 (100718785): G1/S-specific cyclin-D3 isoform X1 [K10152]
* Cdk4 (100717960): cyclin-dependent kinase 4 [K02089; EC 2.7.11.22]
* Cdk6 (100732773): cyclin-dependent kinase 6 [K02091; EC 2.7.11.22]
* Rb1 (100716297): LOW QUALITY PROTEIN: retinoblastoma-associated protein [K06618]
* Rbl1 (100727381): retinoblastoma-like protein 1 [K04681]
* Rbl2 (100713872): LOW QUALITY PROTEIN: retinoblastoma-like protein 2 [K16332]
* Abl1 (100720976): tyrosine-protein kinase ABL1 isoform X1 [K06619; EC 2.7.10.2]
* Hdac1 (100728529): histone deacetylase 1 [K06067; EC 3.5.1.98]
* Hdac2 (100715675): histone deacetylase 2 [K06067; EC 3.5.1.98]
* E2f1 (100729531): transcription factor E2F1 [K17454]
* E2f2 (100714679): LOW QUALITY PROTEIN: transcription factor E2F2 [K09389]
* E2f3 (100722981): transcription factor E2F3 isoform X1 [K06620]
* E2f5 (100718912): transcription factor E2F5 [K04682]
* E2f4 (100735380): transcription factor E2F4 isoform X1 [K04682]
* Tfdp1 (100725779): transcription factor Dp-1 isoform X1 [K04683]
* Tfdp2 (100731320): transcription factor Dp-2 isoform X2 [K09392]
* Gsk3b (100714392): glycogen synthase kinase-3 beta isoform X2 [K03083; EC 2.7.11.26]
* Tgfb1 (100135628): transforming growth factor beta-1 precursor [K13375]
* Tgfb2 (100720726): transforming growth factor beta-2 isoform X3 [K13376]
* Tgfb3 (100715426): transforming growth factor beta-3 [K13377]
* Smad2 (100726958): LOW QUALITY PROTEIN: mothers against decapentaplegic homolog 2 [K04500]
* Smad3 (100731807): mothers against decapentaplegic homolog 3 isoform X1 [K23605]
* Smad4 (100717853): mothers against decapentaplegic homolog 4 isoform X1 [K04501]
* Myc (100724557): myc proto-oncogene protein isoform X2 [K04377]
* Zbtb17 (100731568): zinc finger and BTB domain-containing protein 17 [K10500]
* 100731972: cyclin-dependent kinase inhibitor 2A [K06621]
* Cdkn2b (100732246): cyclin-dependent kinase 4 inhibitor B [K04685]
* Cdkn2c (100727634): cyclin-dependent kinase 4 inhibitor C [K06622]
* Cdkn2d (100717134): cyclin-dependent kinase 4 inhibitor D [K06623]
* Cdkn1b (100729359): cyclin-dependent kinase inhibitor 1B [K06624]
* Cdkn1a (100720449): cyclin-dependent kinase inhibitor 1 [K06625]
* Ccne2 (100734034): G1/S-specific cyclin-E2 [K06626]
* Ccne1 (100727568): G1/S-specific cyclin-E1 [K06626]
* Cdk2 (100714324): cyclin-dependent kinase 2 isoform X2 [K02206; EC 2.7.11.22]
* Skp1 (100135616): S-phase kinase-associated protein 1 [K03094]
* Cul1 (100727053): cullin-1 [K03347]
* Rbx1 (100714763): E3 ubiquitin-protein ligase RBX1 [K03868; EC 2.3.2.32]
* Skp2 (100720705): S-phase kinase-associated protein 2 isoform X1 [K03875]
* Ccna1 (100716489): cyclin-A1 isoform X1 [K06627]
* Ccna2 (100716947): cyclin-A2 [K06627]
* Cdc6 (100729621): cell division control protein 6 homolog [K02213]
* Cdt1 (100733165): DNA replication factor Cdt1 isoform X2 [K10727]
* Orc1 (100724157): origin recognition complex subunit 1 [K02603]
* Orc2 (100718829): origin recognition complex subunit 2 isoform X1 [K02604]
* Orc3 (100727573): origin recognition complex subunit 3 isoform X2 [K02605]
* Orc4 (100731516): origin recognition complex subunit 4 [K02606]
* Orc5 (100727217): LOW QUALITY PROTEIN: origin recognition complex subunit 5 [K02607]
* Orc6 (100728517): origin recognition complex subunit 6 isoform X4 [K02608]
* Mcm2 (100722936): DNA replication licensing factor MCM2 [K02540; EC 5.6.2.3]
* Mcm3 (100729563): DNA replication licensing factor MCM3 isoform X2 [K02541; EC 5.6.2.3]
* Mcm4 (100724549): DNA replication licensing factor MCM4 isoform X2 [K02212; EC 5.6.2.3]
* Mcm5 (100712965): DNA replication licensing factor MCM5 isoform X1 [K02209; EC 5.6.2.3]
* Mcm6 (100731891): DNA replication licensing factor MCM6 [K02542; EC 5.6.2.3]
* Mcm7 (100719227): DNA replication licensing factor MCM7 isoform X1 [K02210; EC 5.6.2.3]
* Cdc45 (100728375): cell division control protein 45 homolog [K06628]
* Ticrr (100728636): treslin [K26117]
* Mtbp (100723512): mdm2-binding protein isoform X1 [K26116]
* Cdc7 (100716321): cell division cycle 7-related protein kinase isoform X1 [K02214; EC 2.7.11.1]
* Dbf4 (100726964): protein DBF4 homolog A isoform X1 [K06629]
* Cdk1 (100735946): cyclin-dependent kinase 1 [K02087; EC 2.7.11.22, 2.7.11.23]
* Ccnb1 (100730790): G2/mitotic-specific cyclin-B1 [K05868]
* 100720222: G2/mitotic-specific cyclin-B1 [K05868]
* Ccnb2 (100716328): G2/mitotic-specific cyclin-B2 [K21770]
* Ccnb3 (100713705): G2/mitotic-specific cyclin-B3 [K21771]
* Cdc25b (100716851): LOW QUALITY PROTEIN: M-phase inducer phosphatase 2 [K05866; EC 3.1.3.48]
* Ywhaz (100727182): 14-3-3 protein zeta/delta [K16197]
* Ywhaq (100733198): 14-3-3 protein theta [K16197]
* Ywhab (100715125): 14-3-3 protein beta/alpha [K16197]
* Ywhae (100714396): 14-3-3 protein epsilon isoform X1 [K06630]
* Ywhag (100725300): 14-3-3 protein gamma [K16198]
* Ywhah (100728374): 14-3-3 protein eta [K16198]
* Plk1 (100716866): serine/threonine-protein kinase PLK1 [K06631; EC 2.7.11.21]
* Wee1 (100726821): LOW QUALITY PROTEIN: wee1-like protein kinase [K06632; EC 2.7.11.1]
* Wee2 (100717213): wee1-like protein kinase 2 [K06632; EC 2.7.11.1]
* Pkmyt1 (100714526): membrane-associated tyrosine- and threonine-specific cdc2-inhibitory kinase isoform X3 [K06633; EC 2.7.11.1]
* Ccnh (100726162): cyclin-H [K06634]
* Cdk7 (100725955): LOW QUALITY PROTEIN: cyclin-dependent kinase 7 [K02202; EC 2.7.11.22, 2.7.11.23]
* Anapc1 (100725716): anaphase-promoting complex subunit 1 isoform X2 [K03348]
* Anapc2 (100730651): anaphase-promoting complex subunit 2 [K03349]
* Cdc27 (100731091): cell division cycle protein 27 homolog isoform X3 [K03350]
* Anapc4 (100720696): anaphase-promoting complex subunit 4 [K03351]
* Anapc5 (100726899): anaphase-promoting complex subunit 5 isoform X1 [K03352]
* Cdc16 (100725418): cell division cycle protein 16 homolog isoform X2 [K03353]
* Anapc7 (100716878): anaphase-promoting complex subunit 7 [K03354]
* Cdc23 (100733068): cell division cycle protein 23 homolog isoform X1 [K03355]
* Anapc10 (100728363): anaphase-promoting complex subunit 10 [K03357]
* Anapc11 (100734505): anaphase-promoting complex subunit 11 [K03358]
* Cdc26 (100732729): anaphase-promoting complex subunit CDC26 [K03359]
* Anapc13 (100728170): anaphase-promoting complex subunit 13 [K12456]
* Anapc15 (100726252): anaphase-promoting complex subunit 15 isoform X3 [K25228]
* Anapc16 (100714226): anaphase-promoting complex subunit 16 isoform X3 [K25229]
* Cdc20 (100718545): cell division cycle protein 20 homolog [K03363]
* Pttg1 (100717950): securin isoform X2 [K06635]
* Espl1 (100733255): separin isoform X1 [K02365; EC 3.4.22.49]
* Smc1a (100723138): LOW QUALITY PROTEIN: structural maintenance of chromosomes protein 1A [K06636]
* Smc1b (100722202): structural maintenance of chromosomes protein 1B [K06636]
* Smc3 (100726965): structural maintenance of chromosomes protein 3 [K06669]
* Rad21 (100718361): double-strand-break repair protein rad21 homolog [K06670]
* Stag2 (100720947): LOW QUALITY PROTEIN: cohesin subunit SA-2 [K06671]
* Stag1 (100724410): cohesin subunit SA-1 [K06671]
* Atrx (100715238): transcriptional regulator ATRX isoform X1 [K10779]
* 100731730: LOW QUALITY PROTEIN: ATP-dependent DNA helicase DDX11-like [K11273; EC 5.6.2.7]
* Ddx11 (100718018): ATP-dependent DNA helicase DDX11 isoform X3 [K11273; EC 5.6.2.7]
* Nipbl (100718118): LOW QUALITY PROTEIN: nipped-B-like protein [K06672]
* Mau2 (100718568): MAU2 chromatid cohesion factor homolog isoform X1 [K11266]
* Hdac8 (100721893): histone deacetylase 8 isoform X1 [K11405; EC 3.5.1.98]
* Esco2 (100735054): N-acetyltransferase ESCO2 [K11268; EC 2.3.1.-]
* Esco1 (101787413): N-acetyltransferase ESCO1 [K11268; EC 2.3.1.-]
* Pds5b (100714247): sister chromatid cohesion protein PDS5 homolog B [K11267]
* Pds5a (100716646): sister chromatid cohesion protein PDS5 homolog A [K11267]
* Wapl (100726455): wings apart-like protein homolog isoform X1 [K25163]
* 100728918: LOW QUALITY PROTEIN: wings apart-like protein homolog [K25163]
* 100724921: sororin [K17390]
* Aurkb (100727564): aurora kinase B isoform X1 [K11479; EC 2.7.11.1]
* Sgo1 (100718738): shugoshin 1 [K11580]
* Ppp2ca (100724172): serine/threonine-protein phosphatase 2A catalytic subunit alpha isoform isoform X1 [K04382; EC 3.1.3.16]
* Ppp2cb (100720727): LOW QUALITY PROTEIN: serine/threonine-protein phosphatase 2A catalytic subunit beta isoform [K04382; EC 3.1.3.16]
* Ppp2r1b (100713478): serine/threonine-protein phosphatase 2A 65 kDa regulatory subunit A beta isoform isoform X1 [K03456]
* Ppp2r1a (100734047): LOW QUALITY PROTEIN: serine/threonine-protein phosphatase 2A 65 kDa regulatory subunit A alpha isoform-like [K03456]
* Ppp2r5c (100732627): serine/threonine-protein phosphatase 2A 56 kDa regulatory subunit gamma isoform isoform X1 [K11584]
* Ppp2r5e (100727229): serine/threonine-protein phosphatase 2A 56 kDa regulatory subunit epsilon isoform [K11584]
* Ppp2r5d (100735391): serine/threonine-protein phosphatase 2A 56 kDa regulatory subunit delta isoform isoform X1 [K11584]
* Ppp2r5a (100723199): serine/threonine-protein phosphatase 2A 56 kDa regulatory subunit alpha isoform [K11584]
* Ppp2r5b (100723810): serine/threonine-protein phosphatase 2A 56 kDa regulatory subunit beta isoform [K11584]
* Ndc80 (100717899): kinetochore protein NDC80 homolog [K11547]
* Knl1 (100730663): kinetochore scaffold 1 [K11542]
* Ttk (100723582): LOW QUALITY PROTEIN: dual specificity protein kinase TTK [K08866; EC 2.7.12.1]
* Mad1l1 (100731466): mitotic spindle assembly checkpoint protein MAD1 isoform X1 [K06679]
* Mad2l1 (100731050): mitotic spindle assembly checkpoint protein MAD2A [K02537]
* Mad2l2 (100716735): mitotic spindle assembly checkpoint protein MAD2B [K13728]
* Bub1b (100728730): mitotic checkpoint serine/threonine-protein kinase BUB1 beta isoform X1 [K06637; EC 2.7.11.1]
* Bub3 (100735802): mitotic checkpoint protein BUB3 [K02180]
* Bub1 (100725012): mitotic checkpoint serine/threonine-protein kinase BUB1 [K02178; EC 2.7.11.1]
* Trip13 (100733277): pachytene checkpoint protein 2 homolog [K22399]
* Mad2l1bp (100731857): MAD2L1-binding protein [K26093]
* Fzr1 (100714794): fizzy-related protein homolog [K03364]
* Fbxo5 (100714021): F-box only protein 5 [K10292]
* Cdc14b (100727486): dual specificity protein phosphatase CDC14B isoform X1 [K06639; EC 3.1.3.16, 3.1.3.48]
* Cdc14a (100722401): dual specificity protein phosphatase CDC14A isoform X1 [K06639; EC 3.1.3.16, 3.1.3.48]
* Crebbp (100716770): CREB-binding protein [K04498; EC 2.3.1.48]
* 100734820: histone acetyltransferase p300 [K04498; EC 2.3.1.48]
* Prkdc (100724826): DNA-dependent protein kinase catalytic subunit [K06642; EC 2.7.11.1]
* Atr (100732693): serine/threonine-protein kinase ATR [K06640; EC 2.7.11.1]
* Atm (100717983): serine-protein kinase ATM [K04728; EC 2.7.11.1]
* Mdm2 (100724684): E3 ubiquitin-protein ligase Mdm2 isoform X1 [K06643; EC 2.3.2.27]
* Tp53 (100379269): cellular tumor antigen p53 [K04451]
* Gadd45a (100719739): growth arrest and DNA damage-inducible protein GADD45 alpha [K04402]
* Gadd45b (100730773): growth arrest and DNA damage-inducible protein GADD45 beta [K04402]
* Pcna (100713865): proliferating cell nuclear antigen [K04802]
* Sfn (100727402): 14-3-3 protein sigma [K06644]
* Chek1 (100719613): serine/threonine-protein kinase Chk1 [K02216; EC 2.7.11.1]
* Chek2 (100727440): serine/threonine-protein kinase Chk2 isoform X2 [K06641; EC 2.7.11.1]
* Cdc25a (100721008): M-phase inducer phosphatase 1 isoform X1 [K06645; EC 3.1.3.48]

[Related pathways]
* DNA replication; MAPK signaling pathway; Ubiquitin mediated proteolysis; Apoptosis
